Tetrahydrofolate interconversion in Naumovozyma dairenensis CBS 421

Class: One-carbon metabolism. Proteins placed by automatic annotation (unreviewed entries).

Member: glycine hydroxymethyltransferase (EC 2.1.2.1). Genes: NDAI0B04670 (NDAI_0B04670, G0W6U1), NDAI0G03140 (NDAI_0G03140, G0WE80)
  (6R)-5,10-methylene-5,6,7,8-tetrahydrofolate + glycine + H2O = (6S)-5,6,7,8-tetrahydrofolate + L-serine [RHEA:15481]
Member: methylenetetrahydrofolate dehydrogenase (NADP(+)) (EC 1.5.1.5); methenyltetrahydrofolate cyclohydrolase (EC 3.5.4.9); formate--tetrahydrofolate ligase (EC 6.3.4.3). Genes: NDAI0A07650 (NDAI_0A07650, G0W531)
  (6R)-5,10-methylene-5,6,7,8-tetrahydrofolate + NADP(+) = (6R)-5,10-methenyltetrahydrofolate + NADPH [RHEA:22812]
  (6R)-5,10-methenyltetrahydrofolate + H2O = (6R)-10-formyltetrahydrofolate + H(+) [RHEA:23700]
  (6S)-5,6,7,8-tetrahydrofolate + formate + ATP = (6R)-10-formyltetrahydrofolate + ADP + phosphate [RHEA:20221]
Member: methenyltetrahydrofolate cyclohydrolase (EC 3.5.4.9); methylenetetrahydrofolate dehydrogenase (NADP(+)) (EC 1.5.1.5); formate--tetrahydrofolate ligase (EC 6.3.4.3). Genes: NDAI0D02270 (NDAI_0D02270, G0W9T0)
  (6R)-5,10-methenyltetrahydrofolate + H2O = (6R)-10-formyltetrahydrofolate + H(+) [RHEA:23700]
  (6R)-5,10-methylene-5,6,7,8-tetrahydrofolate + NADP(+) = (6R)-5,10-methenyltetrahydrofolate + NADPH [RHEA:22812]
  (6S)-5,6,7,8-tetrahydrofolate + formate + ATP = (6R)-10-formyltetrahydrofolate + ADP + phosphate [RHEA:20221]
Other members. Genes: NDAI0E03230 (NDAI_0E03230, G0WBM0), NDAI0I01770 (NDAI_0I01770, G0WG35)
